Pathway: Ribosome - Ascochyta rabiei
KEGG pathway arab03010
Organism: Ascochyta rabiei (Eukaryotes > Fungi > Ascomycetes > Dothideomycetes)
The steps and any description are KEGG's general ones. This genome's genes are matched to them by orthology.
Class: Genetic Information Processing > Translation

Genes:
- EKO05_0010272: structural constituent of ribosome [K02998]
- EKO05_0004326: 40S ribosomal protein [K02981]
- EKO05_0003438: 40S ribosomal protein S3 [K02985]
- EKO05_0003126: ribosomal 40S subunit protein S1B [K02984]
- EKO05_0004318: 40S ribosomal protein S4 [K02987]
- EKO05_0006974: ribosomal protein S5 [K02989]
- EKO05_0006220: 40S ribosomal protein S6 [K02991]
- EKO05_0008844: ribosomal protein S7A [K02993]
- EKO05_0006394: ribosomal protein S8A [K02995]
- EKO05_0004282: ribosomal 40S subunit protein S9B [K02997]
- EKO05_0006367: uncharacterized protein [K02947]
- EKO05_0011149: 40S ribosomal protein S11-B [K02949]
- EKO05_0003473: 40S ribosomal protein S12 [K02951]
- EKO05_0001962: ribosomal 40S subunit protein S13 [K02953]
- EKO05_0004622: ribosomal 40S subunit protein S14B [K02955]
- EKO05_0002284: ribosomal protein S15 [K02958]
- EKO05_0007019: 40S ribosomal protein S22 [K02957]
- EKO05_0005162: 40S ribosomal protein S16 [K02960]
- EKO05_0010911: 40S ribosomal protein S17.e.B [K02962]
- EKO05_0007013: ribosomal 40S subunit protein S18B [K02964]
- EKO05_0002631: Protein component of the small (40S) ribosomal subunit [K02966]
- EKO05_0009484: 40S ribosomal protein S20 [K02969]
- EKO05_0002490: 40S ribosomal protein S21 [K02971]
- EKO05_0007339: ribosomal protein S23 [K02973]
- EKO05_0011413: uncharacterized protein [K02974]
- EKO05_0007080: 40S ribosomal protein S25 [K02975]
- EKO05_0009658: 40S ribosomal protein S26 [K02976]
- EKO05_0004284: 40S ribosomal protein S27 [K02978]
- EKO05_0001046: ubiquitin-40S ribosomal protein S27a [K02977]
- EKO05_0004954: 40S ribosomal protein S28 [K02979]
- EKO05_0005224: 40S ribosomal protein S29 [K02980]
- EKO05_0006438: 40S ribosomal protein S30 [K02983]
- EKO05_0005990: cross-pathway control WD-repeat protein cpc2 [K14753]
- EKO05_0009445: uncharacterized protein [K02967]
- EKO05_0000990: uncharacterized protein [K02986]
- EKO05_0001405: 28S ribosomal protein S5, mitochondrial [K02988]
- EKO05_0005206: uncharacterized protein [K02990]
- EKO05_0006078: uncharacterized protein [K02992]
- EKO05_0004001: uncharacterized protein [K02994]
- EKO05_0006796: 37S ribosomal protein S9, mitochondrial [K02996]
- EKO05_0003085: Tryptophan--tRNA ligase [K02946]
- EKO05_0001628: uncharacterized protein [K02948]
- EKO05_0009029: 40S ribosomal protein S12 [K02950]
- EKO05_0008033: uncharacterized protein [K02952]
- EKO05_0004536: 40S ribosomal protein mrp2, mitochondrial [K02954]
- EKO05_0001237: 37S ribosomal protein S16, mitochondrial [K02959]
- EKO05_0001400: mitochondrial ribosomal small subunit component [K02965]
- EKO05_0007359: mitochondrial ribosomal small subunit component [K17402]
- EKO05_0008101: uncharacterized protein [K17408]
- EKO05_0003134: uncharacterized protein [K17411]
- EKO05_0005952: 37S ribosomal protein S24, mitochondrial [K17413]
- EKO05_0005615: 40S ribosomal protein mrp10 [K27290]
- EKO05_0007556: uncharacterized protein [K17417]
- EKO05_0002246: 60S ribosomal protein L3 [K02925]
- EKO05_0003316: 60S ribosomal protein L4B [K02930]
- EKO05_0007855: 60S ribosomal protein L5 [K02932]
- EKO05_0005758: 60S ribosomal protein L6 [K02934]
- EKO05_0009256: 60S ribosomal protein L6 [K02934]
- EKO05_0004616: 60S ribosomal protein L7 [K02937]
- EKO05_0006016: 60S ribosomal protein L7 [K02937]
- EKO05_0005792: 60S ribosomal protein L8 [K02936]
- EKO05_0007065: 60S ribosomal protein L2 [K02938]
- EKO05_0009059: 60S ribosomal protein L9B [K02940]
- EKO05_0000292: 60S ribosomal protein L10 [K02866]
- EKO05_0001759: 60S ribosomal protein L10A [K02865]
- EKO05_0008264: 60S ribosomal protein L11 [K02868]
- EKO05_0009547: 60S ribosomal protein L12 [K02870]
- EKO05_0005046: 60S ribosomal protein L13 [K02873]
- EKO05_0003324: 60S ribosomal protein L16A [K02872]
- EKO05_0006612: uncharacterized protein [K02875]
- EKO05_0005659: 60S ribosomal protein L15 [K02877]
- EKO05_0006852: 60S ribosomal protein L17B [K02880]
- EKO05_0000233: uncharacterized protein [K02883]
- EKO05_0003841: 60S ribosomal protein L20B [K02882]
- EKO05_0000193: 60S ribosomal protein L19B [K02885]
- EKO05_0004281: 60S ribosomal protein L21A [K02889]
- EKO05_0005458: 60S ribosomal protein L22 [K02891]
- EKO05_0002531: 60S ribosomal protein L23A [K02894]
- EKO05_0003117: 60S ribosomal protein L25 [K02893]
- EKO05_0003267: ATPase-activating ribosome biosynthesis protein [K02896]
- EKO05_0006619: 60S ribosomal protein L24 [K02896]
- EKO05_0001745: 60S ribosomal protein L26A [K02898]
- EKO05_0001038: 60S ribosomal protein L27B [K02901]
- EKO05_0000631: RNA helicase [K02900]
- EKO05_0002898: uncharacterized protein [K02903]
- EKO05_0009719: 60S ribosomal protein L29 [K02905]
- EKO05_0000291: 60S ribosomal protein L30 [K02908]
- EKO05_0007506: 60S ribosomal protein L31B [K02910]
- EKO05_0005271: 60S ribosomal protein L32 [K02912]
- EKO05_0002474: 60S ribosomal protein L34B [K02915]
- EKO05_0001712: 60S ribosomal protein L35, L29 [K02918]
- EKO05_0002781: 60S ribosomal protein L33B [K02917]
- EKO05_0008055: ribosomal protein L36 [K02920]
- EKO05_0004034: 60S ribosomal protein L37B [K02922]
- EKO05_0006480: 60S ribosomal protein L43 [K02921]
- EKO05_0008448: 60S ribosomal protein L38 [K02923]
- EKO05_0002970: 60S ribosomal protein L39 [K02924]
- EKO05_0000803: Polyubiquitin [K02927]
- EKO05_0000085: 40S ribosomal protein L44e [K02929]
- EKO05_0002366: ribosomal protein P0 (A0) (L10E) [K02941]
- EKO05_0005725: Phosphatidylserine decarboxylase [K02942]
- EKO05_0007198: 60S acidic ribosomal protein P1 [K02942]
- EKO05_0002285: 60S acidic ribosomal protein P2 [K02943]
- EKO05_0010081: uncharacterized protein [K02863]
- EKO05_0001764: mitochondrial 54S ribosomal protein rml2 [K02886]
- EKO05_0007331: uncharacterized protein [K02906]
- EKO05_0002819: 54S ribosomal protein L7, mitochondrial [K02931]
- EKO05_0006011: 54S ribosomal protein L6 mitochondrial [K02933]
- EKO05_0000486: mitochondrial 54S ribosomal protein YmL19 [K02867]
- EKO05_0011311: 54S ribosomal protein L12, mitochondrial [K02935]
- EKO05_0004825: uncharacterized protein [K02871]
- EKO05_0007862: YmL10 [K02876]
- EKO05_0007521: 54S ribosomal protein L8, mitochondrial [K02879]
- EKO05_0009903: uncharacterized protein [K02884]
- EKO05_0002044: uncharacterized protein [K02888]
- EKO05_0001436: mitochondrial 54S ribosomal protein YmL41 [K02892]
- EKO05_0010224: Isocitrate dehydrogenase (NAD(+)) [K02899]
- EKO05_0006253: 39S ribosomal protein L33, mitochondrial [K02907]
- EKO05_0007257: uncharacterized protein [K02911]
- EKO05_0010587: uncharacterized protein [K02913]
- EKO05_0008168: uncharacterized protein [K02914]
- EKO05_0004093: uncharacterized protein [K02919]
- EKO05_0004739: uncharacterized protein [K17421]
- EKO05_0006093: uncharacterized protein [K17422]
- EKO05_0005232: 39S ribosomal protein L51, mitochondrial [K17424]
- EKO05_0011287: uncharacterized protein [K17427]
- EKO05_0011192: 54S ribosomal protein L4 mitochondrial [K17428]
- EKO05_0009475: uncharacterized protein [K17430]
- EKO05_0001916: 39S ribosomal protein L44, mitochondrial [K17434]
- EKO05_0002257: uncharacterized protein [K17435]
- EKO05_0009480: Aminoacyl-tRNA hydrolase [K15033; EC 3.1.1.29]
- EKO05_0010034: uncharacterized protein [K17437]
- EKO05_0007974: uncharacterized protein [K17438]
- EKO05_0007713: mitochondrial 54S ribosomal protein YmL35 [K17439]
- EKO05_0006236: uncharacterized protein [K17440]
